(S)-allantoin degradation in Poecilia formosa

Class: Nitrogen metabolism. Proteins placed by automatic annotation (unreviewed entries).

Sub-pathway: allantoate from (S)-allantoin
Step 1 of 1: allantoinase (EC 3.5.2.5). Genes: ENSPFOG00000018633.2 (A0A087YL43)
  (S)-allantoin + H2O = allantoate + H(+) [RHEA:17029]
